Pathway: Nitrogen metabolism - Gimesia benthica
KEGG pathway gim00910
Organism: Gimesia benthica (Prokaryotes > Bacteria > Planctomycetota > Gimesia)
Projected from a reference pathway through KEGG orthologs, so not all of it need apply to this organism.
Class: Metabolism > Energy metabolism

Dissimilatory nitrate reduction, nitrate => ammonia (module M00530, partly present)
1) Nitrate => Nitrite. Reaction R00798 or R09497 or R03071. No gene is listed for this step.
2) Nitrite => Ammonia. Ammonia + 3 NAD+ + 2 H2O <=> Nitrite + 3 NADH + 3 H+ (R00787, EC 1.7.1.15). Catalysed by nitrite reductase (NADH) large subunit: nirD (F1728_30875). Alternatively: Ammonia + 2 H2O + 6 Ferricytochrome c <=> Nitrite + 6 Ferrocytochrome c + 6 H+ (R05712, EC 1.7.2.2). Catalysed by nitrite reductase (cytochrome c-552): F1728_18475; cytochrome c nitrite reductase small subunit: nrfH (F1728_18480).

Further reactions
  Nitric oxide => Nitrous oxide. 2 Nitric oxide + 2 Ferrocytochrome c + 2 H+ <=> Nitrous oxide + 2 Ferricytochrome c + H2O (R00294, EC 1.7.2.5). Catalysed by nitric oxide reductase subunit B: F1728_15210.
  Ammonia => L-Glutamine. ATP + L-Glutamate + Ammonia <=> ADP + Orthophosphate + L-Glutamine (R00253, EC 6.3.1.2). Catalysed by glutamine synthetase: glnA (F1728_11445), F1728_10685, glnT (F1728_20070), F1728_20960, glnA (F1728_25995).
  L-Glutamate <=> Ammonia. L-Glutamate + NAD+ + H2O <=> 2-Oxoglutarate + Ammonia + NADH + H+ (R00243, EC 1.4.1.3). Catalysed by glutamate dehydrogenase (NAD(P)+): F1728_08295, F1728_06765.
  L-Glutamate <=> Ammonia. L-Glutamate + NADP+ + H2O <=> 2-Oxoglutarate + Ammonia + NADPH + H+ (R00248, EC 1.4.1.13, 1.4.1.3, 1.4.1.4). Catalysed by glutamate dehydrogenase (NAD(P)+): F1728_08295, F1728_06765; glutamate dehydrogenase (NADP+): F1728_27505, F1728_19575; glutamate synthase (NADPH) large chain: gltB (F1728_09945); glutamate synthase (NADPH) small chain: F1728_09940.
  L-Glutamine => L-Glutamate. 2 L-Glutamate + NADP+ <=> L-Glutamine + 2-Oxoglutarate + NADPH + H+ (R00114, EC 1.4.1.13). Catalysed by glutamate synthase (NADPH) large chain: gltB; glutamate synthase (NADPH) small chain: F1728_09940.
  CO2 => HCO3-. HCO3- + H+ <=> CO2 + H2O (R10092, EC 4.2.1.1). Catalysed by carbonic anhydrase: F1728_27230, F1728_22160, F1728_30985, F1728_26860, F1728_00075, F1728_19735, F1728_06835.
  Nitrile => Ammonia. Nitrile + 2 H2O <=> Carboxylate + Ammonia (R00540, EC 3.5.5.1). Catalysed by nitrilase: F1728_20585.
